A KEGG organism pathway
Organism: Xenorhabdus poinarii (Prokaryotes > Bacteria > Enterobacteria > Xenorhabdus)
Projected from a reference pathway through KEGG orthologs, so not all of it need apply to this organism.

## Reaction sequence 1
1. Acetyl-CoA <=> Acetyl phosphate. Acetyl-CoA + Orthophosphate <=> CoA + Acetyl phosphate (R00230, EC 2.3.1.8). Catalysed by phosphate acetyltransferase: pta (XPG1_1223).
2. Acetyl phosphate <=> Acetate. ATP + Acetate <=> ADP + Acetyl phosphate (R00315, EC 2.7.2.1). Catalysed by acetate kinase: ackA (XPG1_1224).

## Reaction sequence 2 (genes listed for only part of it)
1. Acetyl-CoA => Pyruvate. Reaction R01196 or R10866. No gene is listed for this step.
2. Pyruvate => Phosphoenolpyruvate. ATP + Pyruvate + H2O <=> AMP + Phosphoenolpyruvate + Orthophosphate (R00199, EC 2.7.9.2). Catalysed by pyruvate, water dikinase: ppsA (XPG1_1565).
3. Phosphoenolpyruvate => Oxaloacetate. Orthophosphate + Oxaloacetate <=> H2O + Phosphoenolpyruvate + CO2 (R00345, EC 4.1.1.31). Catalysed by phosphoenolpyruvate carboxylase: ppc (XPG1_3574).
4. Oxaloacetate => (S)-Malate. (S)-Malate + NAD+ <=> Oxaloacetate + NADH + H+ (R00342, EC 1.1.1.37). Catalysed by malate dehydrogenase: mdh (XPG1_3408).
5. (S)-Malate <=> Fumarate. (S)-Malate <=> Fumarate + H2O (R01082, EC 4.2.1.2). Catalysed by fumarate hydratase, class II: fumC (XPG1_1699).
6. Fumarate <=> Succinate. Quinone + Succinate <=> Hydroquinone + Fumarate (R02164, EC 1.3.5.1). Catalysed by succinate dehydrogenase flavoprotein subunit: sdhA (XPG1_2361); succinate dehydrogenase iron-sulfur subunit: sdhB (XPG1_2360); succinate dehydrogenase cytochrome b subunit: sdhC (XPG1_2363); succinate dehydrogenase membrane anchor subunit: sdhD (XPG1_2362); succinate dehydrogenase flavoprotein subunit: frdA (XPG1_3044); succinate dehydrogenase iron-sulfur subunit: frdB (XPG1_3045); succinate dehydrogenase subunit C: frdC (XPG1_3046); succinate dehydrogenase subunit D: frdD (XPG1_3047).
7. Succinate => Succinyl-CoA. ATP + Succinate + CoA <=> ADP + Orthophosphate + Succinyl-CoA (R00405, EC 6.2.1.5). Catalysed by succinyl-CoA synthetase alpha subunit: sucD (XPG1_2356); succinyl-CoA synthetase beta subunit: sucC (XPG1_2357).
8. Succinyl-CoA => 2-Oxoglutarate. Reaction R01197. No gene is listed for this step.
9. 2-Oxoglutarate => Isocitrate. Isocitrate + NADP+ <=> 2-Oxoglutarate + CO2 + NADPH + H+ (R00267, EC 1.1.1.42). Catalysed by isocitrate dehydrogenase: icd (XPG1_1359).
10. Isocitrate => cis-Aconitate. Isocitrate <=> cis-Aconitate + H2O (R01900, EC 4.2.1.3). Catalysed by aconitate hydratase 2 / 2-methylisocitrate dehydratase: acnB (XPG1_0730); aconitate hydratase A / 2-methylisocitrate dehydratase: acnA (XPG1_1679).
11. cis-Aconitate => Citrate. Citrate <=> cis-Aconitate + H2O (R01325, EC 4.2.1.3). Catalysed by aconitate hydratase 2 / 2-methylisocitrate dehydratase: acnB; aconitate hydratase A / 2-methylisocitrate dehydratase: acnA.
12. Citrate => (3S)-Citryl-CoA. Reaction R01322. No gene is listed for this step.
13. (3S)-Citryl-CoA => Oxaloacetate + Acetyl-CoA. Reaction R00354. No gene is listed for this step.

## Further reactions
  Acetyl-CoA => Malonyl-CoA. ATP + Acetyl-CoA + HCO3- <=> ADP + Orthophosphate + Malonyl-CoA (R00742, EC 6.4.1.2). Catalysed by acetyl-CoA carboxylase, biotin carboxylase subunit: accC (XPG1_3338); acetyl-CoA carboxylase carboxyl transferase subunit alpha: accA (XPG1_2952); acetyl-CoA carboxylase carboxyl transferase subunit beta: accD (XPG1_1205); acetyl-CoA carboxylase biotin carboxyl carrier protein: accB (XPG1_3337).
  10-Formyltetrahydrofolate => 5,10-Methenyltetrahydrofolate. 5,10-Methenyltetrahydrofolate + H2O <=> 10-Formyltetrahydrofolate + H+ (R01655, EC 3.5.4.9). Catalysed by methylenetetrahydrofolate dehydrogenase (NADP+) / methenyltetrahydrofolate cyclohydrolase: folD (XPG1_0291).
  5,10-Methenyltetrahydrofolate => 5,10-Methylenetetrahydrofolate. 5,10-Methylenetetrahydrofolate + NADP+ <=> 5,10-Methenyltetrahydrofolate + NADPH (R01220, EC 1.5.1.5). Catalysed by methylenetetrahydrofolate dehydrogenase (NADP+) / methenyltetrahydrofolate cyclohydrolase: folD.
  5,10-Methylenetetrahydrofolate => 5-Methyltetrahydrofolate. 5-Methyltetrahydrofolate + NAD+ <=> 5,10-Methylenetetrahydrofolate + NADH + H+ (R07168, EC 1.5.1.54). Catalysed by methylenetetrahydrofolate reductase (NADH): metF (XPG1_3573).
  Acetate => Acetyl-CoA. ATP + Acetate + CoA <=> AMP + Diphosphate + Acetyl-CoA (R00235, EC 6.2.1.1). Catalysed by acetyl-CoA synthetase: acs (XPG1_0039).

This pathway is Carbon fixation pathways in prokaryotes - Xenorhabdus poinarii.
KEGG pathway xpo00720
Class: Metabolism > Energy metabolism

Carbon fixation is an important pathway for autotrophs living in various environments. Plants and cyanobacteria fix CO2 as organic compounds using solar energy mainly by the reductive pentose phosphate cycle (also called Calvin cycle, Calvin-Benson cycle, or Calvin-Benson-Bassham cycle). There are, at least, five additional carbon fixation pathways known to exist in autotrophic bacteria and archaea, which differ in reducing compounds, energy source, and oxygen sensitivity of enzymes. (i) The reductive citric acid cycle (Arnon-Buchanan cycle) is found in microaerophiles and anaerobes, such as green sulfur bacteria. In one complete turn of this cycle, four molecules of CO2 are fixed by the enzymes that are sensitive to oxygen, resulting in the production of one molecule of oxaloacetate, which is itself an intermediate of the cycle. (ii) The reductive acetyl-CoA pathway (Wood-Ljungdahl pathway) is found in strictly anaerobic bacteria and archaea (Proteobacteria, Planctomycetes, Spirochaetes, and Euryarchaeota), some of which are methane-forming. A bifunctional enzyme, carbon monoxide dehydrogenase/acetyl-CoA synthase, catalyzes the reactions from CO2 to CO and from CO2 to a methyl group, and then to generate acetyl-CoA. (iii) The 3-hydroxypropionate bicycle is found in some green non-sulphur bacteria of the family Chloroflexaceae. In one complete turn of this bicycle, three molecules of bicarbonate are converted into one molecule of pyruvate. In addition, this bicycle provides the secondary benefit of useful intermediates for biosynthesis: acetyl-CoA, glyoxylate, and succinyl-CoA. (iv) The hydroxypropionate-hydroxybutyrate cycle is found in aerobic Crenarchaeota, Acidianus, Metallosphaera, and Sulfolobales. Some of the intermediates and the carboxylation reactions are the same as in the 3-hydroxypropionate bicycle. One complete turn of this cycle generates two molecules of acetyl-CoA, one of which is reutilized in the the cycle and the other is removed for cell material biosynthesis. (v) The dicarboxylate-hydroxybutyrate cycle was named after its intermediates: succinate (a kind of dicarboxylate) and hydroxybutyrate. This cycle has been found only in Ignicoccus hospitals, a strictly anaerobic hyperthermophilic archaea. Recent genome study suggests that this cycle may exist in Desulfurococcales (to which Ignicoccus belongs) and Thermoproteales (a taxon close to the origin of archaea). The first half of the cycle, from acetyl-CoA to succinate-CoA, corresponds to the reductive citric acid cycle and the latter half of the cycle, from succinate-CoA to two molecules of acetyl-CoA, corresponds to the hydroxypropionate-hydroxybutyrate cycle.

## Modules complete in this genome
  Phosphate acetyltransferase-acetate kinase pathway, acetyl-CoA => acetate (M00579)
